Organism: Brachypodium distachyon
Source: MapMan bin assignment (PLAZA 5.0)

Transcription factor (1):
- LOC100844863 (protein NLP3)

MapMan bin: Nutrient uptake > nitrogen assimilation > nitrate uptake system > nitrate-CPK-NLP signalling network
Identifier: 25.1.2.4
Parent bin: Nutrient uptake > nitrogen assimilation > nitrate uptake system
Child terms with annotated genes: Nutrient uptake > nitrogen assimilation > nitrate uptake system > nitrate-CPK-NLP signalling network > transcription factor (NLP6/7) (1)
